Bacterial chemotaxis - Paragemmobacter aquarius
KEGG pathway geh02030
Organism: Paragemmobacter aquarius (Prokaryotes > Bacteria > Alphaproteobacteria > Paragemmobacter)
Genes are placed on KEGG's reference pathway by orthology. The organism may not use every step.
Class: Cellular Processes > Cell motility

## Interactions and regulation (reference wiring, genes placed by orthology)
  Key: -> activation, -| inhibition, => induced expression, =| repressed expression, --- binding, -+- dissociation, ..> indirect effect, -/- lost interaction, ... state change.
  HYN69_13445 [cheA]/HYN69_15295 [cheA]/HYN69_15325 [cheA] -> HYN69_13450 [cheY]; HYN69_15320 [cheB] group (HYN69_15320 [cheB], HYN69_13420 [cheB], HYN69_15305 [cheB], HYN69_13215 [cheBR]) (phosphorylation)
  HYN69_15320 [cheB] group -> HYN69_17300 [mcp] group (HYN69_17300 [mcp], HYN69_13435 [mcp], HYN69_15315 [mcp], HYN69_10995 [mcp]) (demethylation, inhibition)
  HYN69_17300 [mcp] group -> the complex of HYN69_13440 [cheW]/HYN69_15310 [cheW] + HYN69_13445 [cheA]/HYN69_15295 [cheA]/HYN69_15325 [cheA]
  HYN69_13450 [cheY] ..> the complex of fliN/HYN69_17730 [fliN] + fliM/HYN69_09905 [fliM] + fliG/HYN69_11080 [fliG]
  the complex of fliN/HYN69_17730 [fliN] + fliM/HYN69_09905 [fliM] + fliG/HYN69_11080 [fliG] ..> the complex of motA/HYN69_02515 [motA]/HYN69_06860 [motA] + HYN69_16015 [motB]/HYN69_06865 [motB]
  HYN69_13425 [cheR]/HYN69_15300 [cheR]/HYN69_13215 [cheBR] -> HYN69_17300 [mcp] group (methylation, inhibition)
  fliN/HYN69_17730 [fliN] -| HYN69_13450 [cheY] (dephosphorylation)
  D-Ribose -> HYN69_18505 [rbsB] group (HYN69_18505 [rbsB], HYN69_18855 [rbsB], HYN69_00540 [rbsB], HYN69_01430 [rbsB], HYN69_06020 [rbsB])
  Dipeptide -> HYN69_18110 [dppA]/HYN69_07165 [dppA]

## Genes
  HYN69_17300: methyl-accepting chemotaxis protein [K03406]
  HYN69_13435: methyl-accepting chemotaxis protein [K03406]
  HYN69_15315: methyl-accepting chemotaxis protein [K03406]
  HYN69_10995: chemotaxis protein [K03406]
  HYN69_18505: sugar ABC transporter substrate-binding protein [K10439]
  HYN69_18855: BMP family ABC transporter substrate-binding protein [K10439]
  HYN69_00540: sugar ABC transporter substrate-binding protein [K10439]
  HYN69_01430: ribose ABC transporter substrate-binding protein [K10439]
  HYN69_06020: ABC transporter substrate-binding protein [K10439]
  HYN69_18110: ABC transporter substrate-binding protein [K12368]
  HYN69_07165: peptide ABC transporter substrate-binding protein [K12368]
  HYN69_13445: chemotaxis protein CheA [K03407; EC 2.7.13.3]
  HYN69_15295: chemotaxis protein CheA [K03407; EC 2.7.13.3]
  HYN69_15325: chemotaxis protein CheA [K03407; EC 2.7.13.3]
  HYN69_13440: chemotaxis protein CheW [K03408]
  HYN69_15310: chemotaxis protein CheW [K03408]
  HYN69_13450: two-component system response regulator [K03413]
  HYN69_15320: hypothetical protein [K03412; EC 3.1.1.61, 3.5.1.44]
  HYN69_13420: chemotaxis response regulator protein-glutamate methylesterase [K03412; EC 3.1.1.61, 3.5.1.44]
  HYN69_15305: chemotaxis response regulator protein-glutamate methylesterase [K03412; EC 3.1.1.61, 3.5.1.44]
  HYN69_13215: hypothetical protein [K13924; EC 2.1.1.80, 3.1.1.61]
  HYN69_13425: chemotaxis protein CheR [K00575; EC 2.1.1.80]
  HYN69_15300: chemotaxis protein CheR [K00575; EC 2.1.1.80]
  fliG (HYN69_15270): flagellar motor switch protein FliG [K02410]
  HYN69_11080: flagellar motor switch protein FliG [K02410]
  HYN69_09905: flagellar switch protein FliM [K02416]
  fliM (HYN69_15240): flagellar motor switch protein FliM [K02416]
  HYN69_17730: hypothetical protein [K02417]
  fliN (HYN69_15235): flagellar motor switch protein FliN [K02417]
  motA (HYN69_17760): flagellar motor stator protein MotA [K02556]
  HYN69_02515: flagellar motor protein PomA [K02556]
  HYN69_06860: flagellar motor protein PomA [K02556]
  HYN69_16015: peptidoglycan-binding protein [K02557]
  HYN69_06865: flagellar motor protein MotB [K02557]
